Siroheme biosynthesis in Amycolatopsis acidicola

Class: Porphyrin-containing compound metabolism. Proteins placed by automatic annotation (unreviewed entries).

Sub-pathway: sirohydrochlorin from precorrin-2
Step 1 of 1: precorrin-2 dehydrogenase (EC 1.3.1.76). Genes: cobA (FPZ12_039145, A0A5N0UTA0)
  precorrin-2 + NAD(+) = sirohydrochlorin + NADH + 2 H(+) [RHEA:15613]
